MapMan bin: External stimuli response > symbiont > symbiosis signalling pathway > NSP1-NSP2 nodulation initiation complex > component NSP1
Species: Coffea canephora
Database: MapMan bin assignment (PLAZA 5.0)
Identifier: 26.10.1.6.1
Parent bin: External stimuli response > symbiont > symbiosis signalling pathway > NSP1-NSP2 nodulation initiation complex

Genes assigned to this bin (1):
- Cc04_g01330
